Pathway: Histidine metabolism - Amphimedon queenslandica (sponge)
KEGG pathway aqu00340
Organism: Amphimedon queenslandica (sponge) (Eukaryotes > Animals > other Metazoa > Poriferans)
The steps and any description are KEGG's general ones. This genome's genes are matched to them by orthology.
Class: Metabolism > Amino acid metabolism

Histidine degradation, histidine => N-formiminoglutamate => glutamate (module M00045, complete in this genome):
1. L-Histidine => Urocanate. L-Histidine <=> Urocanate + Ammonia (R01168, EC 4.3.1.3). Catalysed by histidine ammonia-lyase: 100633370, 100640628.
2. Urocanate => 4-Imidazolone-5-propanoate. 4-Imidazolone-5-propanoate <=> Urocanate + H2O (R02914, EC 4.2.1.49). Catalysed by urocanate hydratase: 100641237.
3. 4-Imidazolone-5-propanoate => N-Formimino-L-glutamate. 4-Imidazolone-5-propanoate + H2O <=> N-Formimino-L-glutamate (R02288, EC 3.5.2.7). Catalysed by imidazolonepropionase: 100634004.
4. N-Formimino-L-glutamate => N-Formyl-L-glutamate. Reaction R02286. No gene is listed for this step.
5. N-Formyl-L-glutamate => L-Glutamate. Reaction R00525. No gene is listed for this step.
* Alternative to steps 4-5: N-Formimino-L-glutamate <=> L-Glutamate. 5-Formiminotetrahydrofolate + L-Glutamate <=> Tetrahydrofolate + N-Formimino-L-glutamate (R02287, EC 2.1.2.5). Catalysed by glutamate formiminotransferase / formiminotetrahydrofolate cyclodeaminase: 100642146.

Further reactions:
* Imidazole-4-acetaldehyde => Imidazole-4-acetate. Imidazole-4-acetaldehyde + NAD+ + H2O <=> Imidazole-4-acetate + NADH + H+ (R04065, EC 1.2.1.3). Catalysed by aldehyde dehydrogenase (NAD+): 100632196, 100635156, 100638181, 100641287, 105312369; aldehyde dehydrogenase family 7 member A1: 100634152, 100639963, 100640016.
* N-Methylhistamine => Methylimidazole acetaldehyde. N-Methylhistamine + H2O + Oxygen <=> Methylimidazole acetaldehyde + Ammonia + Hydrogen peroxide (R04674, EC 1.4.3.4). Catalysed by monoamine oxidase: 100632498.
* Carnosine => beta-Alanyl-N(pi)-methyl-L-histidine. S-Adenosyl-L-methionine + Carnosine <=> S-Adenosyl-L-homocysteine + beta-Alanyl-N(pi)-methyl-L-histidine (R02144, EC 2.1.1.22). Catalysed by carnosine N-methyltransferase: 100637183.

Modules complete in this genome:
* Histidine degradation, histidine => N-formiminoglutamate => glutamate (M00045)
